Organism: Pterulicium gracile. Proteins placed by automatic annotation (unreviewed entries).

Member: trimethyllysine dioxygenase (EC 1.14.11.8). Genes: BDV98DRAFT_552475 (A0A5C3QDZ9)
  N(6),N(6),N(6)-trimethyl-L-lysine + 2-oxoglutarate + O2 = (3S)-3-hydroxy-N(6),N(6),N(6)-trimethyl-L-lysine + succinate + CO2 [RHEA:14181]

Pathway: carnitine biosynthesis (amine and polyamine biosynthesis) in Pterulicium gracile.
